Pathway: Other glycan degradation - Aeromonas encheleia
KEGG pathway ael00511
Organism: Aeromonas encheleia (Prokaryotes > Bacteria > other Gammaproteobacteria > Aeromonas)
Projected from a reference pathway through KEGG orthologs, so not all of it need apply to this organism.
Class: Metabolism > Glycan biosynthesis and metabolism

## Genes
  lacZ (NCTC12917_00174): beta-D-galactosidase [K01190; EC 3.2.1.23]
  ebgA (NCTC12917_04124): cryptic beta-D-galactosidase subunit alpha [K12111; EC 3.2.1.23]
  ebgC (NCTC12917_04123): evolved beta-D-galactosidase, beta subunit; cryptic gene [K12112]
  chb_1 (NCTC12917_01214): N-acetyl-beta-hexosaminidase [K12373; EC 3.2.1.52]
  chb_2 (NCTC12917_01383): chitobiase [K12373; EC 3.2.1.52]
